Ubiquinone and other terpenoid-quinone biosynthesis - Parus major (Great Tit)
KEGG pathway pmaj00130
Organism: Parus major (Great Tit) (Eukaryotes > Animals > Birds > Passeriformes)
Projected from a reference pathway through KEGG orthologs, so not all of it need apply to this organism.
Class: Metabolism > Metabolism of cofactors and vitamins

[Ubiquinone biosynthesis, eukaryotes, 4-hydroxybenzoate + polyprenyl-PP => ubiquinone (module M00128, complete in this genome)]
1. 4-Hydroxybenzoate + all-trans-Polyprenyl diphosphate => 4-Hydroxy-3-polyprenylbenzoate. all-trans-Polyprenyl diphosphate + 4-Hydroxybenzoate <=> 4-Hydroxy-3-polyprenylbenzoate + Diphosphate (R05000, EC 2.5.1.39). Catalysed by 4-hydroxybenzoate polyprenyltransferase: COQ2 (107203538).
2. 4-Hydroxy-3-polyprenylbenzoate => 3,4-Dihydroxy-5-polyprenylbenzoate. 4-Hydroxy-3-polyprenylbenzoate + 2 Reduced [2Fe-2S] ferredoxin + Oxygen + 2 H+ <=> 3,4-Dihydroxy-5-polyprenylbenzoate + 2 Oxidized [2Fe-2S] ferredoxin + H2O (R08770, EC 1.14.15.45). Catalysed by 4-hydroxy-3-polyprenylbenzoate 5-hydroxylase / 2-methoxy-6-polyprenylphenol 4-hydroxylase: COQ6 (107205896).
3. 3,4-Dihydroxy-5-polyprenylbenzoate => 3-Methoxy-4-hydroxy-5-polyprenylbenzoate. 3,4-Dihydroxy-5-polyprenylbenzoate + S-Adenosyl-L-methionine <=> 3-Methoxy-4-hydroxy-5-polyprenylbenzoate + S-Adenosyl-L-homocysteine (R08771, EC 2.1.1.114). Catalysed by polyprenyldihydroxybenzoate methyltransferase / 3-demethylubiquinol 3-O-methyltransferase: COQ3 (107201279).
4. 3-Methoxy-4-hydroxy-5-polyprenylbenzoate => 2-Polyprenyl-6-methoxyphenol. 3-Methoxy-4-hydroxy-5-polyprenylbenzoate <=> 2-Polyprenyl-6-methoxyphenol + CO2 (R08772, EC 4.1.1.130). Catalysed by 4-hydroxy-3-methoxy-5-polyprenylbenzoate decarboxylase: COQ4 (107212236).
5. 2-Polyprenyl-6-methoxyphenol => 2-Methoxy-6-all-trans-polyprenyl-1,4-benzoquinol. 2-Polyprenyl-6-methoxyphenol + 2 Reduced [2Fe-2S] ferredoxin + Oxygen + 2 H+ <=> 2-Methoxy-6-all-trans-polyprenyl-1,4-benzoquinol + 2 Oxidized [2Fe-2S] ferredoxin + H2O (R13426, EC 1.14.15.46). Catalysed by 4-hydroxy-3-polyprenylbenzoate 5-hydroxylase / 2-methoxy-6-polyprenylphenol 4-hydroxylase: COQ6.
6. 2-Methoxy-6-all-trans-polyprenyl-1,4-benzoquinol => 5-Methoxy-2-methyl-3-(all-trans-polyprenyl)benzene-1,4-diol. S-Adenosyl-L-methionine + 2-Methoxy-6-all-trans-polyprenyl-1,4-benzoquinol <=> S-Adenosyl-L-homocysteine + 5-Methoxy-2-methyl-3-(all-trans-polyprenyl)benzene-1,4-diol (R09737, EC 2.1.1.201). Catalysed by 2-methoxy-6-polyprenyl-1,4-benzoquinol methylase: COQ5 (107211624).
7. 5-Methoxy-2-methyl-3-(all-trans-polyprenyl)benzene-1,4-diol <=> 2-Polyprenyl-3-methyl-6-methoxy-1,4-benzoquinone. Reaction R13456. No gene is listed for this step.
8. 2-Polyprenyl-3-methyl-6-methoxy-1,4-benzoquinone => 2-Polyprenyl-3-methyl-5-hydroxy-6-methoxy-1,4-benzoquinone. 2-Polyprenyl-3-methyl-6-methoxy-1,4-benzoquinone + NADH + Oxygen <=> 2-Polyprenyl-3-methyl-5-hydroxy-6-methoxy-1,4-benzoquinone + NAD+ + H2O (R13408, EC 1.14.13.253). Catalysed by 3-demethoxyubiquinone 3-hydroxylase (NADH): COQ7 (107210930).
9. 2-Polyprenyl-3-methyl-5-hydroxy-6-methoxy-1,4-benzoquinone <=> Ubiquinone. 2-Polyprenyl-3-methyl-5-hydroxy-6-methoxy-1,4-benzoquinone + S-Adenosyl-L-methionine <=> Ubiquinone + S-Adenosyl-L-homocysteine (R08781, EC 2.1.1.64). Catalysed by polyprenyldihydroxybenzoate methyltransferase / 3-demethylubiquinol 3-O-methyltransferase: COQ3.

[Further reactions]
- 5-Methoxy-2-methyl-3-(all-trans-polyprenyl)benzene-1,4-diol => 3-Demethylubiquinol. 5-Methoxy-2-methyl-3-(all-trans-polyprenyl)benzene-1,4-diol + Reduced acceptor + Oxygen <=> 3-Demethylubiquinol + Acceptor + H2O (R12067, EC 1.14.99.60). Catalysed by 3-demethoxyubiquinol 3-hydroxylase: COQ7.
- Phylloquinol => Vitamin K1 epoxide. Gla protein + Vitamin K1 epoxide + H2O <=> Gla protein precursor + Phylloquinol + CO2 + Oxygen (R05144, EC 4.1.1.90). Catalysed by vitamin K-dependent gamma-carboxylase: GGCX (107213872).
- Vitamin K1 epoxide => Phylloquinone. Phylloquinone + Oxidized dithiothreitol + H2O <=> Vitamin K1 epoxide + Dithiothreitol (R03511, EC 1.17.4.4). Catalysed by vitamin-K-epoxide reductase (warfarin-sensitive): VKORC1L1 (107212753).
- Links 2-Polyprenyl-3-methyl-6-methoxy-1,4-benzoquinone and 2-Polyprenyl-3-methyl-5-hydroxy-6-methoxy-1,4-benzoquinone. 2-Polyprenyl-3-methyl-6-methoxy-1,4-benzoquinone + Reduced acceptor + Oxygen <=> 2-Polyprenyl-3-methyl-5-hydroxy-6-methoxy-1,4-benzoquinone + Acceptor + H2O (R08775, EC 1.14.13.-). Catalysed by 3-demethoxyubiquinol 3-hydroxylase: COQ7.
- Menaquinol => 2,3-Epoxymenaquinone. 2,3-Epoxymenaquinone + Gla protein + H2O <=> Menaquinol + Gla protein precursor + CO2 + Oxygen (R09991, EC 4.1.1.90). Catalysed by vitamin K-dependent gamma-carboxylase: GGCX.
- 2,3-Epoxymenaquinone => Menaquinone. 2,3-Epoxymenaquinone + Dithiothreitol <=> Menaquinone + Oxidized dithiothreitol + H2O (R09992, EC 1.17.4.4). Catalysed by vitamin-K-epoxide reductase (warfarin-sensitive): VKORC1L1.
- L-Tyrosine => 3-(4-Hydroxyphenyl)pyruvate. L-Tyrosine + 2-Oxoglutarate <=> 3-(4-Hydroxyphenyl)pyruvate + L-Glutamate (R00734, EC 2.6.1.5). Catalysed by tyrosine aminotransferase: TAT (107209884).
- 3-(4-Hydroxyphenyl)pyruvate => Homogentisate. 3-(4-Hydroxyphenyl)pyruvate + Oxygen <=> Homogentisate + CO2 (R02521, EC 1.13.11.27). Catalysed by 4-hydroxyphenylpyruvate dioxygenase: HPD (107211666).
- 2-Hexaprenyl-3-methyl-5-hydroxy-6-methoxy-1,4-benzoquinone => Ubiquinone. 2-Hexaprenyl-3-methyl-5-hydroxy-6-methoxy-1,4-benzoquinone + S-Adenosyl-L-methionine <=> Ubiquinone-6 + S-Adenosyl-L-homocysteine (R02175, EC 2.1.1.64). Catalysed by polyprenyldihydroxybenzoate methyltransferase / 3-demethylubiquinol 3-O-methyltransferase: COQ3.
- S-Adenosyl-L-methionine + 3-Demethylubiquinone-9 <=> S-Adenosyl-L-homocysteine + Ubiquinone-9 (R07235, EC 2.1.1.64). Catalysed by polyprenyldihydroxybenzoate methyltransferase / 3-demethylubiquinol 3-O-methyltransferase: COQ3.
- 2-Polyprenyl-6-methoxyphenol + Oxygen <=> 2-Polyprenyl-6-methoxy-1,4-benzoquinone + H2O (R08773, EC 1.14.13.-). Catalysed by 4-hydroxy-3-polyprenylbenzoate 5-hydroxylase / 2-methoxy-6-polyprenylphenol 4-hydroxylase: COQ6.
- 2-Polyprenyl-6-methoxy-1,4-benzoquinone + S-Adenosyl-L-methionine <=> 2-Polyprenyl-3-methyl-6-methoxy-1,4-benzoquinone + S-Adenosyl-L-homocysteine (R08774). Catalysed by 2-methoxy-6-polyprenyl-1,4-benzoquinol methylase: COQ5.

[Modules complete in this genome]
- Ubiquinone biosynthesis, eukaryotes, 4-hydroxybenzoate + polyprenyl-PP => ubiquinone (M00128)
